Glycerolipid metabolism - Glycine soja (wild soybean)
KEGG pathway gsj00561
Organism: Glycine soja (wild soybean) (Eukaryotes > Plants > Eudicots > Pea family)
Genes are placed on KEGG's reference pathway by orthology. The organism may not use every step.
Class: Metabolism > Lipid metabolism

[Triacylglycerol biosynthesis (module M00089, complete in this genome)]
1) sn-Glycerol 3-phosphate => 1-Acyl-sn-glycerol 3-phosphate. sn-Glycerol 3-phosphate + Acyl-CoA <=> 1-Acyl-sn-glycerol 3-phosphate + CoA (R00851, EC 2.3.1.15). Catalysed by glycerol-3-phosphate O-acyltransferase: 114368977, 114408413; glycerol-3-phosphate O-acyltransferase 3/4: 114367975, 114412676, 114421486; glycerol-3-phosphate acyltransferase: 114370658, 114378266, 114381933, 114383656, 114383660, 114384315, 114384583, 114395927, 114397709, 114398499, 114399500, 114401865, 114405734, 114406294, 114407445, 114415688, 114416245, 114418428, 114419035, 114424653.
2) 1-Acyl-sn-glycerol 3-phosphate => Phosphatidate. Phosphatidate + CoA <=> 1-Acyl-sn-glycerol 3-phosphate + Acyl-CoA (R02241, EC 2.3.1.51). Catalysed by 1-acyl-sn-glycerol-3-phosphate acyltransferase: 114379947, 114416732; lysocardiolipin and lysophospholipid acyltransferase: 114375184, 114378351, 114384725, 114392293; lysophospholipid acyltransferase: 114393628, 114412073; lysophosphatidic acid acyltransferase / lysophosphatidylinositol acyltransferase: 114372365, 114387489, 114392675, 114397344, 114400464, 114406741; TAG lipase / steryl ester hydrolase / phospholipase A2 / LPA acyltransferase: 114370715, 114393319, 114399626, 114406663.
3) Phosphatidate => 1,2-Diacyl-sn-glycerol. Phosphatidate + H2O <=> 1,2-Diacyl-sn-glycerol + Orthophosphate (R02239, EC 3.1.3.4). Catalysed by phosphatidate phosphatase LPIN: 114371201, 114381200, 114400282, 114408696, 114414713; diacylglycerol diphosphate phosphatase / phosphatidate phosphatase: 114369254, 114370332, 114394952, 114397512, 114401512, 114403877, 114425664.
4) 1,2-Diacyl-sn-glycerol => Triacylglycerol. Triacylglycerol + CoA <=> 1,2-Diacyl-sn-glycerol + Acyl-CoA (R02251, EC 2.3.1.20). Catalysed by diacylglycerol O-acyltransferase 1: 114367652, 114382302, 114394172; diacylglycerol O-acyltransferase 2, plant: 114368897, 114389724, 114391071, 114418876; diacylglycerol O-acyltransferase 3, plant: 114382616, 114392593; diacylglycerol/phytol O-acyltransferase: 114389100, 114390937, 114400270, 114400335, 114407666.

[Acylglycerol degradation (module M00098, complete in this genome)]
1) Triacylglycerol => 1,2-Diacyl-sn-glycerol. Triacylglycerol + H2O <=> 1,2-Diacyl-sn-glycerol + Fatty acid (R02250, EC 3.1.1.3). Catalysed by TAG lipase / steryl ester hydrolase / phospholipase A2 / LPA acyltransferase: 114370715, 114393319, 114399626, 114406663.
2) 1,2-Diacyl-sn-glycerol => 1-Acylglycerol. 1,2-Diacyl-sn-glycerol + H2O <=> 1-Acylglycerol + Fatty acid (R02687, EC 3.1.1.3). Catalysed by TAG lipase / steryl ester hydrolase / phospholipase A2 / LPA acyltransferase: 114370715, 114393319, 114399626, 114406663.
3) 1-Acylglycerol => Glycerol. 1-Acylglycerol + H2O <=> Glycerol + Fatty acid (R01351, EC 3.1.1.23). Catalysed by acylglycerol lipase: 114370199, 114375267, 114378863, 114413270, 114413751, 114417789, 114419370, 114423084.

[Sulfoquinovosyldiacylglycerol (SQDG) biosynthesis, glucose-1P => SQDG (module M01048, complete in this genome)]
1) D-Glucose 1-phosphate => UDP-glucose. UTP + D-Glucose 1-phosphate <=> Diphosphate + UDP-glucose (R00289, EC 2.7.7.9). Catalysed by UTP---glucose-1-phosphate uridylyltransferase: 114381217, 114395914.
2) UDP-glucose => UDP-6-sulfoquinovose. UDP-glucose + Sulfite <=> UDP-6-sulfoquinovose + H2O (R05775, EC 3.13.1.1). Catalysed by UDP-sulfoquinovose synthase: 114400146, 114406665.
3) UDP-6-sulfoquinovose + 1,2-Diacyl-sn-glycerol => Sulfoquinovosyldiacylglycerol. UDP-6-sulfoquinovose + 1,2-Diacyl-sn-glycerol <=> Sulfoquinovosyldiacylglycerol + UDP (R06867). Catalysed by sulfoquinovosyltransferase: 114396789, 114406292, 114415679, 114420448.

[Further reactions]
sn-Glycerol 3-phosphate => Glycerol. sn-Glycerol 3-phosphate + H2O <=> Glycerol + Orthophosphate (R00841, EC 3.1.3.21). Catalysed by (DL)-glycerol-3-phosphatase: 114382733.
Glycerol => sn-Glycerol 3-phosphate. ATP + Glycerol <=> ADP + sn-Glycerol 3-phosphate (R00847, EC 2.7.1.30). Catalysed by glycerol kinase: 114418088.
1,2-Diacyl-sn-glycerol => Phosphatidate. ATP + 1,2-Diacyl-sn-glycerol <=> ADP + Phosphatidate (R02240, EC 2.7.1.107). Catalysed by diacylglycerol kinase (ATP): 114380190, 114380581, 114382244, 114393228, 114393974, 114408146, 114411817, 114413264, 114414331, 114416940, 114417264.
1,2-Diacyl-3-beta-D-galactosyl-sn-glycerol => Digalactosyl-diacylglycerol. 1,2-Diacyl-3-beta-D-galactosyl-sn-glycerol + UDP-alpha-D-galactose <=> Digalactosyl-diacylglycerol + UDP (R04469, EC 2.4.1.241). Catalysed by digalactosyldiacylglycerol synthase: 114396692, 114399117, 114407266, 114425245.
Digalactosyl-diacylglycerol => 1,2-Diacyl-3-beta-D-galactosyl-sn-glycerol. Digalactosyl-diacylglycerol + H2O <=> 1,2-Diacyl-3-beta-D-galactosyl-sn-glycerol + D-Galactose (R04470, EC 3.2.1.22). Catalysed by alpha-galactosidase: 114368711, 114369300, 114371778, 114390958, 114391170, 114394888, 114402919, 114415698, 114425929.
1,2-Diacyl-3-beta-D-galactosyl-sn-glycerol => 1,2-Diacyl-3-O-[beta-D-galactosyl-(1->6)-beta-D-galactosyl]-sn-glycerol. 2 1,2-Diacyl-3-beta-D-galactosyl-sn-glycerol <=> 1,2-Diacyl-3-O-[beta-D-galactosyl-(1->6)-beta-D-galactosyl]-sn-glycerol + 1,2-Diacyl-sn-glycerol (R04472, EC 2.4.1.184). Catalysed by galactolipid galactosyltransferase: 114392317, 114419936.
1,2-Diacyl-sn-glycerol => 1,2-Diacyl-3-beta-D-galactosyl-sn-glycerol. UDP-alpha-D-galactose + 1,2-Diacyl-sn-glycerol <=> UDP + 1,2-Diacyl-3-beta-D-galactosyl-sn-glycerol (R02691, EC 2.4.1.46). Catalysed by 1,2-diacylglycerol 3-beta-galactosyltransferase: 114374435, 114385082, 114392744, 114394029.
1,2-Diacyl-sn-glycerol => Triacylglycerol. Phospholipid + 1,2-Diacyl-sn-glycerol <=> Lysophospholipid + Triacylglycerol (R05333, EC 2.3.1.158). Catalysed by phospholipid:diacylglycerol acyltransferase: 114372974, 114379317, 114382442, 114390510, 114392747, 114418155.
D-Glyceraldehyde <=> D-Glycerate. D-Glyceraldehyde + NAD+ + H2O <=> D-Glycerate + NADH + H+ (R01752, EC 1.2.1.3). Catalysed by aldehyde dehydrogenase (NAD+): 114372871, 114374306, 114375692, 114379111, 114380160, 114380766, 114381773, 114383616, 114386778, 114389384, 114393880, 114396613, 114409982, 114410409, 114415421, 114416464, 114420931, 114423167; aldehyde dehydrogenase family 7 member A1: 114367858, 114386830.
D-Glycerate => 3-Phospho-D-glycerate. ATP + D-Glycerate <=> ADP + 3-Phospho-D-glycerate (R01514, EC 2.7.1.31). Catalysed by D-glycerate 3-kinase: 114377266, 114386362.
Glycerol <=> D-Glyceraldehyde. Glycerol + NADP+ <=> D-Glyceraldehyde + NADPH + H+ (R01041, EC 1.1.1.2). Catalysed by alcohol dehydrogenase (NADP+): 114395431, 114396119, 114396606, 114406198, 114406200, 114406202, 114415001, 114415017, 114425141, 114425569.

[Compounds on the reference map, across all species]
UDP-glucose; Acyl-CoA; sn-Glycerol 3-phosphate; D-Glucose 1-phosphate; Glycerone phosphate; Glycerol; Fatty acid; Acyl-[acyl-carrier protein]; Glycerone; 3-Phospho-D-glycerate; D-Glycerate; Phosphatidate; Triacylglycerol; D-Glyceraldehyde; 2-Phospho-D-glycerate; 1,2-Diacyl-sn-glycerol; 1-Acyl-sn-glycerol 3-phosphate; 3-Hydroxypropanal; 1-Acylglycerol; Acyl phosphate; Propane-1,3-diol; 1,2-Diacyl-3-beta-D-galactosyl-sn-glycerol; 3-D-Glucosyl-1,2-diacylglycerol; 2-Acyl-3-O-(beta-D-galactosyl)-sn-glycerol; 1,2-Diacyl-3-[3-(alpha-D-N-acetylneuraminyl)-beta-D-galactosyl]-sn-glycerol; 3-beta-D-Galactosyl-sn-glycerol; Digalactosyl-diacylglycerol; Acyl1-monogalactosyl-diacylglycerol; Diglucosyldiacylglycerol; Glycerophosphoglycoglycerolipid; Lipoteichoic acid; 1,2-Diacyl-3-alpha-D-glucosyl-sn-glycerol; alpha-Kojibiosyldiacylglycerol; UDP-6-sulfoquinovose; Sulfoquinovosyldiacylglycerol; Glycerophosphoglycoglycerolipid; Lipoteichoic acid; 1,2-Diacyl-3-O-[beta-D-galactosyl-(1->6)-beta-D-galactosyl]-sn-glycerol

[Modules complete in this genome]
Acylglycerol degradation (M00098)
Triacylglycerol biosynthesis (M00089)
Sulfoquinovosyldiacylglycerol (SQDG) biosynthesis, glucose-1P => SQDG (M01048)

[Related pathways]
Glycolysis / Gluconeogenesis; Fatty acid degradation; Glycerophospholipid metabolism
